1-deoxy-D-xylulose 5-phosphate biosynthesis in Pukyongia salina

Class: Metabolic intermediate biosynthesis. Proteins placed by automatic annotation (unreviewed entries).

Sub-pathway: 1-deoxy-D-xylulose 5-phosphate from D-glyceraldehyde 3-phosphate and pyruvate
Step 1 of 1: 1-deoxy-D-xylulose-5-phosphate synthase (EC 2.2.1.7). Genes: dxs (C5O00_03970, A0A2S0I097)
  D-glyceraldehyde 3-phosphate + pyruvate + H(+) = 1-deoxy-D-xylulose 5-phosphate + CO2 [RHEA:12605]
